Mitochondrial fatty acid beta-oxidation in Ifrita kowaldi

Class: Lipid metabolism. Proteins placed by automatic annotation (unreviewed entries).

Member: medium-chain acyl-CoA dehydrogenase (EC 1.3.8.7). Genes: Acadm_1 (IFRKOW_R04155, A0A7K6PL60)
  hexanoyl-CoA + oxidized [electron-transfer flavoprotein] + H(+) = (2E)-hexenoyl-CoA + reduced [electron-transfer flavoprotein] [RHEA:43464]
  oxidized [electron-transfer flavoprotein] + hexadecanoyl-CoA + H(+) = (2E)-hexadecenoyl-CoA + reduced [electron-transfer flavoprotein] [RHEA:43448]
  tetradecanoyl-CoA + oxidized [electron-transfer flavoprotein] + H(+) = (2E)-tetradecenoyl-CoA + reduced [electron-transfer flavoprotein] [RHEA:47316]
  dodecanoyl-CoA + oxidized [electron-transfer flavoprotein] + H(+) = (2E)-dodecenoyl-CoA + reduced [electron-transfer flavoprotein] [RHEA:47296]
  a medium-chain 2,3-saturated fatty acyl-CoA + oxidized [electron-transfer flavoprotein] + H(+) = a medium-chain (2E)-enoyl-CoA + reduced [electron-transfer flavoprotein] [RHEA:14477]
  pentanoyl-CoA + oxidized [electron-transfer flavoprotein] + H(+) = (2E)-pentenoyl-CoA + reduced [electron-transfer flavoprotein] [RHEA:43456]
  decanoyl-CoA + oxidized [electron-transfer flavoprotein] + H(+) = (2E)-decenoyl-CoA + reduced [electron-transfer flavoprotein] [RHEA:48176]
  octanoyl-CoA + oxidized [electron-transfer flavoprotein] + H(+) = (2E)-octenoyl-CoA + reduced [electron-transfer flavoprotein] [RHEA:48180]
Member: long-chain-acyl-CoA dehydrogenase (EC 1.3.8.8). Genes: Acadl (IFRKOW_R04772, A0A7K6Q0Y2)
  hexanoyl-CoA + oxidized [electron-transfer flavoprotein] + H(+) = (2E)-hexenoyl-CoA + reduced [electron-transfer flavoprotein] [RHEA:43464]
  oxidized [electron-transfer flavoprotein] + hexadecanoyl-CoA + H(+) = (2E)-hexadecenoyl-CoA + reduced [electron-transfer flavoprotein] [RHEA:43448]
  tetradecanoyl-CoA + oxidized [electron-transfer flavoprotein] + H(+) = (2E)-tetradecenoyl-CoA + reduced [electron-transfer flavoprotein] [RHEA:47316]
  dodecanoyl-CoA + oxidized [electron-transfer flavoprotein] + H(+) = (2E)-dodecenoyl-CoA + reduced [electron-transfer flavoprotein] [RHEA:47296]
  decanoyl-CoA + oxidized [electron-transfer flavoprotein] + H(+) = (2E)-decenoyl-CoA + reduced [electron-transfer flavoprotein] [RHEA:48176]
  octanoyl-CoA + oxidized [electron-transfer flavoprotein] + H(+) = (2E)-octenoyl-CoA + reduced [electron-transfer flavoprotein] [RHEA:48180]
  a long-chain 2,3-saturated fatty acyl-CoA + oxidized [electron-transfer flavoprotein] + H(+) = a long-chain (2E)-enoyl-CoA + reduced [electron-transfer flavoprotein] [RHEA:17721]
  octadecanoyl-CoA + oxidized [electron-transfer flavoprotein] + H(+) = (2E)-octadecenoyl-CoA + reduced [electron-transfer flavoprotein] [RHEA:47240]
  oxidized [electron-transfer flavoprotein] + (9Z)-octadecenoyl-CoA + H(+) = (2E,9Z)-octadecadienoyl-CoA + reduced [electron-transfer flavoprotein] [RHEA:47300]
  eicosanoyl-CoA + oxidized [electron-transfer flavoprotein] + H(+) = (2E)-eicosenoyl-CoA + reduced [electron-transfer flavoprotein] [RHEA:47236]
  docosanoyl-CoA + oxidized [electron-transfer flavoprotein] + H(+) = (2E)-docosenoyl-CoA + reduced [electron-transfer flavoprotein] [RHEA:47228]
  (5Z)-tetradecenoyl-CoA + oxidized [electron-transfer flavoprotein] + H(+) = (2E,5Z)-tetradecadienoyl-CoA + reduced [electron-transfer flavoprotein] [RHEA:47448]
  tetracosanoyl-CoA + oxidized [electron-transfer flavoprotein] + H(+) = (2E)-tetracosenoyl-CoA + reduced [electron-transfer flavoprotein] [RHEA:47232]
